Cell cycle - Caulobacter - Gluconobacter sphaericus
KEGG pathway gsp04112
Organism: Gluconobacter sphaericus (Prokaryotes > Bacteria > Alphaproteobacteria > Gluconobacter)
Derived from the reference map by orthology, which does not show that the pathway is active here.
Class: Cellular Processes > Cell growth and death

Cell cycle progression of Caulobacter crescentus is implemented by an elaborate transcriptional regulatory network. During the life cycle, Caulobacter divides asymmetrically producing two distinct cell types with specialized development programs. The sessile stalked cell immediately initiates a new round of division cycle, whereas the motile swarmer cell remains in the G1 phase for a defined interval before differentiating into the stalked cell and entering into the S phase. The division process is centered around three master regulator proteins, DnaA, GcrA, and CtrA. DnaA and GcrA together drive the synthesis of proteins needed to complete DNA replication. CtrA controls the transcription of a diverse group of genes, which are required for essential morphological, metabolic, and cell cycle events.

Interactions and regulation (reference wiring, genes placed by orthology):
* Key: -> activation, -| inhibition, => induced expression, =| repressed expression, --- binding, -+- dissociation, ..> indirect effect, -/- lost interaction, ... state change.
* dnaA => IGS75_06640 [dnaB]
* lon -| IGS75_02215 [ccrM]
* the complex of IGS75_00455 [clpP]/IGS75_09065 [clpP] + clpX -| IGS75_09860 [ctrA]
* IGS75_09860 [ctrA] => IGS75_01000 [ftsQ]; ftsZ; ftsA; IGS75_00975 [ftsW]; murG; IGS75_02215 [ccrM]

Genes:
* lon (IGS75_00445): endopeptidase La [K01338; EC 3.4.21.53]
* IGS75_00455: ATP-dependent Clp protease proteolytic subunit [K01358; EC 3.4.21.92]
* IGS75_09065: ATP-dependent Clp protease proteolytic subunit [K01358; EC 3.4.21.92]
* dnaA (IGS75_00005): chromosomal replication initiator protein DnaA [K02313]
* IGS75_06640: replicative DNA helicase [K02314; EC 5.6.2.3]
* murG (IGS75_00980): undecaprenyldiphospho-muramoylpentapeptide beta-N-acetylglucosaminyltransferase [K02563; EC 2.4.1.227]
* ftsZ (IGS75_01010): cell division protein FtsZ [K03531]
* clpX (IGS75_00450): ATP-dependent Clp protease ATP-binding subunit ClpX [K03544]
* IGS75_00975: cell division protein FtsW [K03588; EC 2.4.99.28]
* IGS75_01000: FtsQ-type POTRA domain-containing protein [K03589]
* ftsA (IGS75_01005): cell division protein FtsA [K03590]
* rseP (IGS75_10475): RIP metalloprotease RseP [K11749; EC 3.4.24.-]
* IGS75_02215: site-specific DNA-methyltransferase [K13581; EC 2.1.1.72]
* IGS75_09860: response regulator transcription factor [K13584]
